Phosphatidylethanolamine biosynthesis in Bos mutus

Class: Phospholipid metabolism. Proteins placed by automatic annotation (unreviewed entries).

Sub-pathway: phosphatidylethanolamine from CDP-diacylglycerol
Step 2 of 2: phosphatidylserine decarboxylase (EC 4.1.1.65). Genes: PISD (E5288_WYG007363, A0A6B0RW86)
  a 1,2-diacyl-sn-glycero-3-phospho-L-serine + H(+) = a 1,2-diacyl-sn-glycero-3-phosphoethanolamine + CO2 [RHEA:20828]

Sub-pathway: phosphatidylethanolamine from ethanolamine
Step 2 of 3: ethanolamine-phosphate cytidylyltransferase (EC 2.7.7.14). Genes: E5288_WYG007508 (L8HYQ2)
  phosphoethanolamine + CTP + H(+) = CDP-ethanolamine + diphosphate [RHEA:24592]
